# Exopolysaccharide biosynthesis - Corynebacterium zhongnanshanii
KEGG pathway czo00543
Organism: Corynebacterium zhongnanshanii (Prokaryotes > Bacteria > Actinomycetota > Corynebacterium)
Genes are placed on KEGG's reference pathway by orthology. The organism may not use every step.
Class: Metabolism > Glycan biosynthesis and metabolism

Genes:
  IAU67_06085: undecaprenyl/decaprenyl-phosphate alpha-N-acetylglucosaminyl 1-phosphate transferase [K02851; EC 2.7.8.33, 2.7.8.35]
  cysE (IAU67_01930): serine O-acetyltransferase [K00640; EC 2.3.1.30]
